Target: TRAF1
Organism: Homo sapiens
Evidence: text mining, prediction, high-throughput screens or automatic expansion of pathway diagrams; not curated as such by hand
Identifier: Q13077
Protein name: TNF receptor-associated factor 1

Text-mined or predicted regulation:
- DMBX1 (Diencephalon/mesencephalon homeobox protein 1) induces transcription of TRAF1 [ExTRI; PMID 22880094]
- SSRP1 (FACT complex subunit SSRP1) induces transcription of TRAF1 [ExTRI; PMID 10383449]
- Transcription factors without a cited paper, each regulates transcription of TRAF1: BATF, BCLAF1, MEF2A [ENCODE-proximal]; BCL11A [ENCODE-proximal, ReMap, DoRothEA confidence D]; BHLHE22, EBF1, MAF, NFATC1, NFIC, NR5A2, PAX5, RELB, REST, RUNX3, SMAD5, STAT5A, TBX21, ZNF197, ZNF207 [ReMap, DoRothEA confidence D]; CEBPA, CTCF, EGR1, ESR1, ETS1, FOS, GATA2, MITF, TAL1, TFAP2C, ZNF263 [PAZAR, DoRothEA confidence D]; STAT1 [PAZAR, ReMap, DoRothEA confidence B]